Pyruvate oxidation in Nosocomiicoccus ampullae DSM 19163

Genome GCF_019357495.1 (Bacilli); 6 of 10 orthologous groups present.

- AcoB, Pyruvate/2-oxoglutarate/acetoin dehydrogenase complex, dehydrogenase (E1) component, beta subunit (COG0022; EC 1.2.4.1): KPF49_RS02265 (WP_183674064.1, 325 aa)
  N(6)-[(R)-lipoyl]-L-lysyl-[protein] + pyruvate + H(+) = N(6)-[(R)-S(8)-acetyldihydrolipoyl]-L-lysyl-[protein] + CO2
- AceF, Pyruvate/2-oxoglutarate dehydrogenase complex, dihydrolipoamide acyltransferase (E2) component (COG0508; EC 2.3.1.12): KPF49_RS02270 (WP_183674066.1, 437 aa), KPF49_RS04435 (WP_183672804.1, 416 aa)
  N(6)-[(R)-dihydrolipoyl]-L-lysyl-[protein] + acetyl-CoA = N(6)-[(R)-S(8)-acetyldihydrolipoyl]-L-lysyl-[protein] + CoA
- PorA, Pyruvate:ferredoxin oxidoreductase or related 2-oxoacid:ferredoxin oxidoreductase, alpha subunit (COG0674; EC 1.2.7.1): KPF49_RS03100 (WP_183674477.1, 572 aa)
  2 oxidized [2Fe-2S]-[ferredoxin] + pyruvate + CoA = 2 reduced [2Fe-2S]-[ferredoxin] + acetyl-CoA + CO2 + H(+)
- PorB, Pyruvate:ferredoxin oxidoreductase or related 2-oxoacid:ferredoxin oxidoreductase, beta subunit (COG1013; EC 1.2.7.1): KPF49_RS03105 (WP_183674479.1, 288 aa)
  2 oxidized [2Fe-2S]-[ferredoxin] + pyruvate + CoA = 2 reduced [2Fe-2S]-[ferredoxin] + acetyl-CoA + CO2 + H(+)
- PorG, Pyruvate:ferredoxin oxidoreductase or related 2-oxoacid:ferredoxin oxidoreductase, gamma subunit (COG1014; EC 1.2.7.1): KPF49_RS03100 (WP_183674477.1, 572 aa)
  2 oxidized [2Fe-2S]-[ferredoxin] + pyruvate + CoA = 2 reduced [2Fe-2S]-[ferredoxin] + acetyl-CoA + CO2 + H(+)
- AcoA, TPP-dependent pyruvate or acetoin dehydrogenase subunit alpha (COG1071; EC 1.2.4.1): KPF49_RS02260 (WP_183674062.1, 368 aa)
  N(6)-[(R)-lipoyl]-L-lysyl-[protein] + pyruvate + H(+) = N(6)-[(R)-S(8)-acetyldihydrolipoyl]-L-lysyl-[protein] + CO2
Not found in this genome: PorD (COG1144), PflD (COG1882), AceE (COG2609), PDC1 (COG3961)
